Clusters of the STRING functional association network
Organism: Roseomonas rosea

Mixed, incl. Citrate lyase beta subunit-like, and N-terminal of MaoC-like dehydratase: SHI91722.1 (Peptide/nickel transport system substrate-binding protein); SHI91763.1 (Citrate lyase subunit beta / citryl-CoA lyase); SHI91796.1 (Crotonobetainyl-CoA:carnitine CoA-transferase CaiB); SHI91825.1 (acyl-CoA dehydrogenase); SHJ24108.1 (Inner membrane protein); SHJ25109.1 (2-methylcitrate dehydratase PrpD); SHJ36677.1 (3-methylfumaryl-CoA hydratase); SHJ64225.1 (Citrate lyase subunit beta / citryl-CoA lyase)
Protein repair, and Domain of unknown function DUF5666: SHJ47108.1 (Sulfoxide reductase catalytic subunit YedY); msrQ (Sulfoxide reductase heme-binding subunit YedZ); SHJ64131.1 (Hypothetical protein); SHJ64163.1 (Crotonobetainyl-CoA:carnitine CoA-transferase CaiB); SHJ64196.1 (Tripartite-type tricarboxylate transporter, receptor component TctC)
Mixed, incl. Sulfurtransferase TST/MPST-like, and Vanillyl-alcohol oxidase, C-terminal subdomain 2: SHI69755.1 (Thiosulfate/3-mercaptopyruvate sulfurtransferase); SHI69791.1 (Tripartite-type tricarboxylate transporter, receptor component TctC); SHI69822.1 (Glyoxylase, beta-lactamase superfamily II); SHI69851.1 (2-methylcitrate dehydratase PrpD); SHI69890.1 (4-phosphoerythronate dehydrogenase (FAD-dependent))
Mixed, incl. PrpF protein, and Lactonohydrolase activity: SHJ27877.1 (Methylitaconate delta2-delta3-isomerase); SHJ27920.1 (Glyoxylase, beta-lactamase superfamily II); SHJ27943.1 (2-methylcitrate dehydratase PrpD); SHJ27962.1 (Tripartite-type tricarboxylate transporter, receptor component TctC); SHJ27993.1 (Transcriptional regulator, TetR family)
Mixed, incl. Lipase, GDXG, putative histidine active site, and Cupin domain: SHJ21792.1 (Tripartite-type tricarboxylate transporter, receptor component TctC); SHJ21828.1 (Acetyl esterase); SHJ21863.1 (Helix-turn-helix domain-containing protein); SHJ21898.1 (Hypothetical protein); SHJ21929.1 (Hypothetical protein)
Mixed, incl. Aromatic amino acid family catabolic process, and Na+/H+ antiporter 1: kynA (Tryptophan 2,3-dioxygenase); SHI47463.1 (Phenylalanine 4-hydroxylase); nhaA (Na+:H+ antiporter, NhaA family); SHJ02181.1 (MJ0042 family finger-like domain-containing protein); SHJ30432.1 (4-hydroxyphenylpyruvate dioxygenase); SHJ73339.1 (Tripartite-type tricarboxylate transporter, receptor component TctC); SHJ73369.1 (Kynurenine formamidase); SHJ73402.1 (Fumarylacetoacetate hydrolase); SHJ94380.1 (Hypothetical protein); nhaA-2 (Na+:H+ antiporter, NhaA family); SHJ96557.1 (4a-hydroxytetrahydrobiopterin dehydratase); SHJ98220.1 (Hypothetical protein); SHJ98242.1 (Protein of unknown function); SHJ98266.1 (Tripartite-type tricarboxylate transporter, receptor component TctC); SHK03577.1 (Protein of unknown function); SHK03610.1 (Lrp/AsnC family transcriptional regulator); SHK03640.1 (Uncharacterized protein, RmlC-like cupin domain); SHK03784.1 (Maleylpyruvate isomerase); SHK03811.1 (Tripartite-type tricarboxylate transporter, receptor component TctC); SHK03850.1 (Fumarylacetoacetate hydrolase); hmgA (Homogentisate 1,2-dioxygenase); SHK03907.1 (Glyoxylase, beta-lactamase superfamily II); SHK03939.1 (Protein of unknown function); SHK03963.1 (3-(3-hydroxy-phenyl)propionate hydroxylase); SHK04004.1 (DNA-binding transcriptional regulator, MarR family); SHK04028.1 (D-amino-acid dehydrogenase); SHK04045.1 (Tripartite-type tricarboxylate transporter, receptor component TctC); SHK04133.1 (Tripartite-type tricarboxylate transporter, receptor component TctC); SHK04161.1 (Hypothetical protein)
Mixed, incl. Aromatic amino acid family catabolic process, and Terpene metabolic process: kynA (Tryptophan 2,3-dioxygenase); SHI47463.1 (Phenylalanine 4-hydroxylase); SHJ30432.1 (4-hydroxyphenylpyruvate dioxygenase); SHJ73339.1 (Tripartite-type tricarboxylate transporter, receptor component TctC); SHJ73369.1 (Kynurenine formamidase); SHJ73402.1 (Fumarylacetoacetate hydrolase); SHJ96557.1 (4a-hydroxytetrahydrobiopterin dehydratase); SHJ98220.1 (Hypothetical protein); SHJ98242.1 (Protein of unknown function); SHJ98266.1 (Tripartite-type tricarboxylate transporter, receptor component TctC); SHK03784.1 (Maleylpyruvate isomerase); SHK03811.1 (Tripartite-type tricarboxylate transporter, receptor component TctC); SHK03850.1 (Fumarylacetoacetate hydrolase); hmgA (Homogentisate 1,2-dioxygenase); SHK03907.1 (Glyoxylase, beta-lactamase superfamily II); SHK03939.1 (Protein of unknown function); SHK03963.1 (3-(3-hydroxy-phenyl)propionate hydroxylase); SHK04004.1 (DNA-binding transcriptional regulator, MarR family); SHK04028.1 (D-amino-acid dehydrogenase); SHK04045.1 (Tripartite-type tricarboxylate transporter, receptor component TctC); SHK04133.1 (Tripartite-type tricarboxylate transporter, receptor component TctC); SHK04161.1 (Hypothetical protein)
Mixed, incl. L-phenylalanine catabolic process, and Polyol biosynthetic process: SHI47463.1 (Phenylalanine 4-hydroxylase); SHJ30432.1 (4-hydroxyphenylpyruvate dioxygenase); SHJ96557.1 (4a-hydroxytetrahydrobiopterin dehydratase); SHK03784.1 (Maleylpyruvate isomerase); SHK03811.1 (Tripartite-type tricarboxylate transporter, receptor component TctC); SHK03850.1 (Fumarylacetoacetate hydrolase); hmgA (Homogentisate 1,2-dioxygenase); SHK03907.1 (Glyoxylase, beta-lactamase superfamily II); SHK03939.1 (Protein of unknown function); SHK03963.1 (3-(3-hydroxy-phenyl)propionate hydroxylase); SHK04004.1 (DNA-binding transcriptional regulator, MarR family); SHK04028.1 (D-amino-acid dehydrogenase); SHK04045.1 (Tripartite-type tricarboxylate transporter, receptor component TctC); SHK04133.1 (Tripartite-type tricarboxylate transporter, receptor component TctC); SHK04161.1 (Hypothetical protein)
Mixed, incl. Tyrosine catabolic process, and 4-hydroxyphenylpyruvate dioxygenase, N-terminal: SHJ30432.1 (4-hydroxyphenylpyruvate dioxygenase); SHK03784.1 (Maleylpyruvate isomerase); SHK03850.1 (Fumarylacetoacetate hydrolase); hmgA (Homogentisate 1,2-dioxygenase); SHK03907.1 (Glyoxylase, beta-lactamase superfamily II); SHK03939.1 (Protein of unknown function); SHK03963.1 (3-(3-hydroxy-phenyl)propionate hydroxylase)
Histidine biosynthesis, and Inositol phosphate phosphatase activity: SHI36580.1 (Myo-inositol-1-phosphate synthase); SHI56545.1 (Myo-inositol-1(or 4)-monophosphatase); hisC (Histidinol-phosphate aminotransferase); hisI (phosphoribosyl-AMP cyclohydrolase); SHJ46297.1 (Fructose-1,6-bisphosphatase); hisZ (ATP phosphoribosyltransferase regulatory subunit); SHJ53809.1 (Myo-inositol-1(or 4)-monophosphatase); hisG (ATP phosphoribosyltransferase); hisD (Histidinol dehydrogenase); hisA (1-(5-phosphoribosyl)-5-[(5- phosphoribosylamino)methylideneamino] imid); SHJ88097.1 (Ribosomal protein S18 acetylase RimI); hisH (Glutamine amidotransferase); SHJ88144.1 (Protein of unknown function); hisB (Imidazoleglycerol-phosphate dehydratase); SHK07347.1 (D-threo-aldose 1-dehydrogenase); SHK23211.1 (Phosphoserine phosphatase); hisF (Cyclase); hisE (phosphoribosyl-ATP pyrophosphatase)
Mixed, incl. Na+/H+ antiporter 1, and Transcription regulator HTH, AsnC-type, conserved site: nhaA (Na+:H+ antiporter, NhaA family); SHJ02181.1 (MJ0042 family finger-like domain-containing protein); nhaA-2 (Na+:H+ antiporter, NhaA family); SHK03577.1 (Protein of unknown function); SHK03610.1 (Lrp/AsnC family transcriptional regulator); SHK03640.1 (Uncharacterized protein, RmlC-like cupin domain)
Mixed, incl. Oxoprolinase family, and Arm DNA-binding domain: SHI33636.1 (N-methylhydantoinase B); SHI33665.1 (N-methylhydantoinase A); SHJ27359.1 (N-methylhydantoinase B); SHJ27386.1 (N-methylhydantoinase A); SHJ27412.1 (Tripartite-type tricarboxylate transporter, receptor component TctC); SHJ27500.1 (Tripartite-type tricarboxylate transporter, receptor component TctC); SHJ27526.1 (N-methylhydantoinase B); SHJ27557.1 (N-methylhydantoinase A); SHJ27585.1 (formyl-CoA transferase); SHJ27609.1 (Enoyl-CoA hydratase/carnithine racemase); SHJ70389.1 (N-methylhydantoinase B); SHJ70419.1 (N-methylhydantoinase A); SHJ86379.1 (Hypothetical protein); SHJ86406.1 (5-oxoprolinase (ATP-hydrolysing)); SHJ86434.1 (Tripartite-type tricarboxylate transporter, receptor component TctC); SHJ86458.1 (Beta-lactamase superfamily domain-containing protein); SHJ86485.1 (DNA polymerase-3 subunit gamma/tau); SHK04075.1 (N-methylhydantoinase A); SHK04107.1 (N-methylhydantoinase B); SHK30059.1 (Protein of unknown function); SHK30095.1 (Nucleoside 2-deoxyribosyltransferase); SHK30123.1 (NADH-FMN oxidoreductase RutF, flavin reductase (DIM6/NTAB) family); SHK30174.1 (3-oxoacyl-[acyl-carrier protein] reductase); SHK30203.1 (N-methylhydantoinase A); SHK30219.1 (N-methylhydantoinase B); SHK30247.1 (Hypothetical protein)
Oxoprolinase family, and tRNA 3-trailer cleavage: SHI33636.1 (N-methylhydantoinase B); SHI33665.1 (N-methylhydantoinase A); SHJ27359.1 (N-methylhydantoinase B); SHJ27386.1 (N-methylhydantoinase A); SHJ27412.1 (Tripartite-type tricarboxylate transporter, receptor component TctC); SHJ27500.1 (Tripartite-type tricarboxylate transporter, receptor component TctC); SHJ27526.1 (N-methylhydantoinase B); SHJ27557.1 (N-methylhydantoinase A); SHJ27585.1 (formyl-CoA transferase); SHJ27609.1 (Enoyl-CoA hydratase/carnithine racemase); SHJ70389.1 (N-methylhydantoinase B); SHJ70419.1 (N-methylhydantoinase A); SHJ86379.1 (Hypothetical protein); SHJ86406.1 (5-oxoprolinase (ATP-hydrolysing)); SHJ86434.1 (Tripartite-type tricarboxylate transporter, receptor component TctC); SHJ86458.1 (Beta-lactamase superfamily domain-containing protein); SHJ86485.1 (DNA polymerase-3 subunit gamma/tau); SHK04075.1 (N-methylhydantoinase A); SHK04107.1 (N-methylhydantoinase B); SHK30203.1 (N-methylhydantoinase A); SHK30219.1 (N-methylhydantoinase B)
Oxoprolinase family, and Enoyl-CoA hydratase/isomerase, conserved site: SHI33636.1 (N-methylhydantoinase B); SHI33665.1 (N-methylhydantoinase A); SHJ27359.1 (N-methylhydantoinase B); SHJ27386.1 (N-methylhydantoinase A); SHJ27412.1 (Tripartite-type tricarboxylate transporter, receptor component TctC); SHJ27500.1 (Tripartite-type tricarboxylate transporter, receptor component TctC); SHJ27526.1 (N-methylhydantoinase B); SHJ27557.1 (N-methylhydantoinase A); SHJ27585.1 (formyl-CoA transferase); SHJ27609.1 (Enoyl-CoA hydratase/carnithine racemase); SHJ70389.1 (N-methylhydantoinase B); SHJ70419.1 (N-methylhydantoinase A); SHK04075.1 (N-methylhydantoinase A); SHK04107.1 (N-methylhydantoinase B); SHK30203.1 (N-methylhydantoinase A); SHK30219.1 (N-methylhydantoinase B)
Oxoprolinase family: SHI33636.1 (N-methylhydantoinase B); SHI33665.1 (N-methylhydantoinase A); SHJ70389.1 (N-methylhydantoinase B); SHJ70419.1 (N-methylhydantoinase A); SHK04075.1 (N-methylhydantoinase A); SHK04107.1 (N-methylhydantoinase B); SHK30203.1 (N-methylhydantoinase A); SHK30219.1 (N-methylhydantoinase B)
Histidine biosynthesis: hisC (Histidinol-phosphate aminotransferase); hisI (phosphoribosyl-AMP cyclohydrolase); hisZ (ATP phosphoribosyltransferase regulatory subunit); hisG (ATP phosphoribosyltransferase); hisD (Histidinol dehydrogenase); hisA (1-(5-phosphoribosyl)-5-[(5- phosphoribosylamino)methylideneamino] imid); hisH (Glutamine amidotransferase); hisB (Imidazoleglycerol-phosphate dehydratase); hisF (Cyclase); hisE (phosphoribosyl-ATP pyrophosphatase)
Oxoprolinase family, and Enoyl-CoA hydratase/isomerase, conserved site: SHJ27500.1 (Tripartite-type tricarboxylate transporter, receptor component TctC); SHJ27526.1 (N-methylhydantoinase B); SHJ27557.1 (N-methylhydantoinase A); SHJ27585.1 (formyl-CoA transferase); SHJ27609.1 (Enoyl-CoA hydratase/carnithine racemase)
Mixed, incl. tRNA 3-trailer cleavage, and N-methylhydantoinase (ATP-hydrolyzing) activity: SHJ86379.1 (Hypothetical protein); SHJ86406.1 (5-oxoprolinase (ATP-hydrolysing)); SHJ86434.1 (Tripartite-type tricarboxylate transporter, receptor component TctC); SHJ86458.1 (Beta-lactamase superfamily domain-containing protein); SHJ86485.1 (DNA polymerase-3 subunit gamma/tau)
Histidine biosynthesis: hisI (phosphoribosyl-AMP cyclohydrolase); hisA (1-(5-phosphoribosyl)-5-[(5- phosphoribosylamino)methylideneamino] imid); hisH (Glutamine amidotransferase); hisB (Imidazoleglycerol-phosphate dehydratase); hisF (Cyclase)
Mixed, incl. Arm DNA-binding domain, and Deoxyribonucleoside monophosphate metabolic process: SHK30059.1 (Protein of unknown function); SHK30095.1 (Nucleoside 2-deoxyribosyltransferase); SHK30123.1 (NADH-FMN oxidoreductase RutF, flavin reductase (DIM6/NTAB) family); SHK30174.1 (3-oxoacyl-[acyl-carrier protein] reductase); SHK30247.1 (Hypothetical protein)
Mixed, incl. Organic acid catabolic process, and Carboxylic ester hydrolase activity: SHI31890.1 (hydroxymethylglutaryl-CoA lyase); SHI38099.1 (Competence protein J (ComJ)); SHI44780.1 (2-keto-4-pentenoate hydratase); SHI60681.1 (L-lactate dehydrogenase); SHJ00871.1 (D-galactose 1-dehydrogenase); SHJ14149.1 (2-keto-4-pentenoate hydratase); SHJ14501.1 (Endo-1,4-beta-xylanase); SHJ20975.1 (3-hydroxyisobutyrate dehydrogenase); SHJ21171.1 (Malate/lactate/ureidoglycolate dehydrogenase, LDH2 family); SHJ23643.1 (4-hydroxy-2-oxoheptanedioate aldolase); SHJ28035.1 (Hypothetical protein); SHJ28055.1 (Tripartite-type tricarboxylate transporter, receptor component TctC); SHJ45023.1 (2-hydroxy-3-oxopropionate reductase); SHJ45052.1 (Hydroxypyruvate isomerase); SHJ45076.1 (Predicted PurR-regulated permease PerM); SHJ57174.1 (Leucine rich repeat-containing protein); SHJ59267.1 (L-lactate dehydrogenase); SHJ59303.1 (Altronate hydrolase); SHJ59336.1 (Altronate hydrolase); SHJ71101.1 (Endo-1,4-beta-xylanase); SHJ73904.1 (Feruloyl esterase); SHJ79099.1 (4-hydroxy-2-oxoheptanedioate aldolase); SHJ81903.1 (Tripartite-type tricarboxylate transporter, receptor component TctC); SHJ81931.1 (Sugar phosphate isomerase/epimerase); SHJ81955.1 (Protein of unknown function); SHJ81983.1 (Predicted dehydrogenase); SHJ82016.1 (Transcriptional regulator, TetR family); SHJ82043.1 (Mannose-6-phosphate isomerase, cupin superfamily); SHJ90325.1 (Enterochelin esterase); SHK00581.1 (Gluconolactonase); SHK04607.1 (Prolyl oligopeptidase); SHK04630.1 (Gluconolactonase); SHK04687.1 (Tripartite-type tricarboxylate transporter, receptor component TctC); SHK04716.1 (Crotonobetainyl-CoA:carnitine CoA-transferase CaiB); SHK04747.1 (hydroxymethylglutaryl-CoA lyase); SHK04784.1 (Tripartite-type tricarboxylate transporter, receptor component TctC); SHK16481.1 (Gluconolactonase); SHK17972.1 (Nicotinamidase-related amidase); SHK18000.1 (Regulator of RNase E activity RraA); SHK18027.1 (Dihydroxy-acid dehydratase); SHK18060.1 (Putative MFS transporter, AGZA family, xanthine/uracil permease); SHK28759.1 (Molybdate transport system substrate-binding protein); SHK28790.1 (2-hydroxy-3-oxopropionate reductase); SHK28829.1 (Tripartite-type tricarboxylate transporter, receptor component TctC); SHK28862.1 (Malate/lactate/ureidoglycolate dehydrogenase, LDH2 family); SHK28895.1 (RraA famliy); SHK37408.1 (Dihydrodipicolinate synthase/N-acetylneuraminate lyase); SHK37440.1 (Tripartite-type tricarboxylate transporter, receptor component TctC); SHK37477.1 (L-alanine-DL-glutamate epimerase); SHK37515.1 (L-alanine-DL-glutamate epimerase); SHK37552.1 (D-3-phosphoglycerate dehydrogenase); SHK37582.1 (D-galactarolactone cycloisomerase); SHK37660.1 (NIPSNAP protein); SHK45833.1 (Sugar lactone lactonase YvrE); SHK48357.1 (Hypothetical protein); SHK48392.1 (Esterase, PHB depolymerase family); SHK48419.1 (Uncharacterized conserved protein)
Mostly uncharacterized, incl. Gluconolactonase activity, and Malate/L-lactate dehydrogenase: SHI31890.1 (hydroxymethylglutaryl-CoA lyase); SHI44780.1 (2-keto-4-pentenoate hydratase); SHI60681.1 (L-lactate dehydrogenase); SHJ00871.1 (D-galactose 1-dehydrogenase); SHJ14149.1 (2-keto-4-pentenoate hydratase); SHJ20975.1 (3-hydroxyisobutyrate dehydrogenase); SHJ21171.1 (Malate/lactate/ureidoglycolate dehydrogenase, LDH2 family); SHJ23643.1 (4-hydroxy-2-oxoheptanedioate aldolase); SHJ28035.1 (Hypothetical protein); SHJ28055.1 (Tripartite-type tricarboxylate transporter, receptor component TctC); SHJ45023.1 (2-hydroxy-3-oxopropionate reductase); SHJ45052.1 (Hydroxypyruvate isomerase); SHJ45076.1 (Predicted PurR-regulated permease PerM); SHJ59267.1 (L-lactate dehydrogenase); SHJ59303.1 (Altronate hydrolase); SHJ59336.1 (Altronate hydrolase); SHJ79099.1 (4-hydroxy-2-oxoheptanedioate aldolase); SHK00581.1 (Gluconolactonase); SHK04607.1 (Prolyl oligopeptidase); SHK04630.1 (Gluconolactonase); SHK04687.1 (Tripartite-type tricarboxylate transporter, receptor component TctC); SHK04716.1 (Crotonobetainyl-CoA:carnitine CoA-transferase CaiB); SHK04747.1 (hydroxymethylglutaryl-CoA lyase); SHK04784.1 (Tripartite-type tricarboxylate transporter, receptor component TctC); SHK16481.1 (Gluconolactonase); SHK17972.1 (Nicotinamidase-related amidase); SHK18000.1 (Regulator of RNase E activity RraA); SHK18027.1 (Dihydroxy-acid dehydratase); SHK18060.1 (Putative MFS transporter, AGZA family, xanthine/uracil permease); SHK28759.1 (Molybdate transport system substrate-binding protein); SHK28790.1 (2-hydroxy-3-oxopropionate reductase); SHK28829.1 (Tripartite-type tricarboxylate transporter, receptor component TctC); SHK28862.1 (Malate/lactate/ureidoglycolate dehydrogenase, LDH2 family); SHK28895.1 (RraA famliy); SHK37408.1 (Dihydrodipicolinate synthase/N-acetylneuraminate lyase); SHK37440.1 (Tripartite-type tricarboxylate transporter, receptor component TctC); SHK37477.1 (L-alanine-DL-glutamate epimerase); SHK37515.1 (L-alanine-DL-glutamate epimerase); SHK37552.1 (D-3-phosphoglycerate dehydrogenase); SHK37582.1 (D-galactarolactone cycloisomerase); SHK37660.1 (NIPSNAP protein); SHK45833.1 (Sugar lactone lactonase YvrE)
Mixed, incl. Malate/L-lactate dehydrogenase, and 3-hydroxyisobutyrate dehydrogenase-related: SHI31890.1 (hydroxymethylglutaryl-CoA lyase); SHI44780.1 (2-keto-4-pentenoate hydratase); SHI60681.1 (L-lactate dehydrogenase); SHJ14149.1 (2-keto-4-pentenoate hydratase); SHJ20975.1 (3-hydroxyisobutyrate dehydrogenase); SHJ21171.1 (Malate/lactate/ureidoglycolate dehydrogenase, LDH2 family); SHJ23643.1 (4-hydroxy-2-oxoheptanedioate aldolase); SHJ28035.1 (Hypothetical protein); SHJ28055.1 (Tripartite-type tricarboxylate transporter, receptor component TctC); SHJ45023.1 (2-hydroxy-3-oxopropionate reductase); SHJ45052.1 (Hydroxypyruvate isomerase); SHJ45076.1 (Predicted PurR-regulated permease PerM); SHJ59267.1 (L-lactate dehydrogenase); SHJ59303.1 (Altronate hydrolase); SHJ59336.1 (Altronate hydrolase); SHJ79099.1 (4-hydroxy-2-oxoheptanedioate aldolase); SHK28759.1 (Molybdate transport system substrate-binding protein); SHK28790.1 (2-hydroxy-3-oxopropionate reductase); SHK28829.1 (Tripartite-type tricarboxylate transporter, receptor component TctC); SHK28862.1 (Malate/lactate/ureidoglycolate dehydrogenase, LDH2 family); SHK28895.1 (RraA famliy)
Mixed, incl. 3-hydroxyisobutyrate dehydrogenase-related, and Phenylacetate catabolic process: SHI31890.1 (hydroxymethylglutaryl-CoA lyase); SHI44780.1 (2-keto-4-pentenoate hydratase); SHJ14149.1 (2-keto-4-pentenoate hydratase); SHJ20975.1 (3-hydroxyisobutyrate dehydrogenase); SHJ23643.1 (4-hydroxy-2-oxoheptanedioate aldolase); SHJ28035.1 (Hypothetical protein); SHJ28055.1 (Tripartite-type tricarboxylate transporter, receptor component TctC); SHJ45023.1 (2-hydroxy-3-oxopropionate reductase); SHJ45052.1 (Hydroxypyruvate isomerase); SHJ45076.1 (Predicted PurR-regulated permease PerM); SHJ79099.1 (4-hydroxy-2-oxoheptanedioate aldolase); SHK28759.1 (Molybdate transport system substrate-binding protein); SHK28790.1 (2-hydroxy-3-oxopropionate reductase); SHK28829.1 (Tripartite-type tricarboxylate transporter, receptor component TctC); SHK28862.1 (Malate/lactate/ureidoglycolate dehydrogenase, LDH2 family); SHK28895.1 (RraA famliy)
Mixed, incl. 3-hydroxyisobutyrate dehydrogenase-related, and Phenylacetate catabolic process: SHI31890.1 (hydroxymethylglutaryl-CoA lyase); SHI44780.1 (2-keto-4-pentenoate hydratase); SHJ14149.1 (2-keto-4-pentenoate hydratase); SHJ20975.1 (3-hydroxyisobutyrate dehydrogenase); SHJ23643.1 (4-hydroxy-2-oxoheptanedioate aldolase); SHJ28035.1 (Hypothetical protein); SHJ28055.1 (Tripartite-type tricarboxylate transporter, receptor component TctC); SHJ45023.1 (2-hydroxy-3-oxopropionate reductase); SHJ45052.1 (Hydroxypyruvate isomerase); SHJ45076.1 (Predicted PurR-regulated permease PerM); SHJ79099.1 (4-hydroxy-2-oxoheptanedioate aldolase)
3-hydroxyisobutyrate dehydrogenase-related, and Hydroxypyruvate isomerase-like: SHJ20975.1 (3-hydroxyisobutyrate dehydrogenase); SHJ28035.1 (Hypothetical protein); SHJ28055.1 (Tripartite-type tricarboxylate transporter, receptor component TctC); SHJ45023.1 (2-hydroxy-3-oxopropionate reductase); SHJ45052.1 (Hydroxypyruvate isomerase); SHJ45076.1 (Predicted PurR-regulated permease PerM)
Phenylacetate catabolic process, and Leucine catabolic process: SHI31890.1 (hydroxymethylglutaryl-CoA lyase); SHI44780.1 (2-keto-4-pentenoate hydratase); SHJ14149.1 (2-keto-4-pentenoate hydratase); SHJ23643.1 (4-hydroxy-2-oxoheptanedioate aldolase); SHJ79099.1 (4-hydroxy-2-oxoheptanedioate aldolase)
Mixed, incl. Bacterial extracellular solute-binding protein, and Allantoin catabolic process: SHK28759.1 (Molybdate transport system substrate-binding protein); SHK28790.1 (2-hydroxy-3-oxopropionate reductase); SHK28829.1 (Tripartite-type tricarboxylate transporter, receptor component TctC); SHK28862.1 (Malate/lactate/ureidoglycolate dehydrogenase, LDH2 family); SHK28895.1 (RraA famliy)
UxaA/GarD, SAF domain, and Malate/L-lactate dehydrogenase: SHI60681.1 (L-lactate dehydrogenase); SHJ21171.1 (Malate/lactate/ureidoglycolate dehydrogenase, LDH2 family); SHJ59267.1 (L-lactate dehydrogenase); SHJ59303.1 (Altronate hydrolase); SHJ59336.1 (Altronate hydrolase)
Mixed, incl. Gluconolactonase activity, and Mandelate racemase/muconate lactonizing enzyme, conserved site: SHJ00871.1 (D-galactose 1-dehydrogenase); SHK00581.1 (Gluconolactonase); SHK04607.1 (Prolyl oligopeptidase); SHK04630.1 (Gluconolactonase); SHK04687.1 (Tripartite-type tricarboxylate transporter, receptor component TctC); SHK04716.1 (Crotonobetainyl-CoA:carnitine CoA-transferase CaiB); SHK04747.1 (hydroxymethylglutaryl-CoA lyase); SHK04784.1 (Tripartite-type tricarboxylate transporter, receptor component TctC); SHK16481.1 (Gluconolactonase); SHK17972.1 (Nicotinamidase-related amidase); SHK18000.1 (Regulator of RNase E activity RraA); SHK18027.1 (Dihydroxy-acid dehydratase); SHK18060.1 (Putative MFS transporter, AGZA family, xanthine/uracil permease); SHK37408.1 (Dihydrodipicolinate synthase/N-acetylneuraminate lyase); SHK37440.1 (Tripartite-type tricarboxylate transporter, receptor component TctC); SHK37477.1 (L-alanine-DL-glutamate epimerase); SHK37515.1 (L-alanine-DL-glutamate epimerase); SHK37552.1 (D-3-phosphoglycerate dehydrogenase); SHK37582.1 (D-galactarolactone cycloisomerase); SHK37660.1 (NIPSNAP protein); SHK45833.1 (Sugar lactone lactonase YvrE)
Mixed, incl. Mandelate racemase/muconate lactonizing enzyme, conserved site, and Gluconolactonase activity: SHJ00871.1 (D-galactose 1-dehydrogenase); SHK00581.1 (Gluconolactonase); SHK16481.1 (Gluconolactonase); SHK17972.1 (Nicotinamidase-related amidase); SHK18000.1 (Regulator of RNase E activity RraA); SHK18027.1 (Dihydroxy-acid dehydratase); SHK18060.1 (Putative MFS transporter, AGZA family, xanthine/uracil permease); SHK37408.1 (Dihydrodipicolinate synthase/N-acetylneuraminate lyase); SHK37440.1 (Tripartite-type tricarboxylate transporter, receptor component TctC); SHK37477.1 (L-alanine-DL-glutamate epimerase); SHK37515.1 (L-alanine-DL-glutamate epimerase); SHK37552.1 (D-3-phosphoglycerate dehydrogenase); SHK37582.1 (D-galactarolactone cycloisomerase); SHK37660.1 (NIPSNAP protein); SHK45833.1 (Sugar lactone lactonase YvrE)
Mixed, incl. Gluconolactonase activity, and Purine nucleobase transport: SHJ00871.1 (D-galactose 1-dehydrogenase); SHK00581.1 (Gluconolactonase); SHK16481.1 (Gluconolactonase); SHK17972.1 (Nicotinamidase-related amidase); SHK18000.1 (Regulator of RNase E activity RraA); SHK18027.1 (Dihydroxy-acid dehydratase); SHK18060.1 (Putative MFS transporter, AGZA family, xanthine/uracil permease); SHK45833.1 (Sugar lactone lactonase YvrE)
